Nitrate reduction (assimilation) in Marinomonas communis

Class: Nitrogen metabolism. Proteins placed by automatic annotation (unreviewed entries).

Other members. Genes: C8D85_3006 (A0A4R6X405)
